# Drug metabolism - cytochrome P450 - Stylophora pistillata (Smooth Cauliflower Coral)
KEGG pathway spis00982
Organism: Stylophora pistillata (Smooth Cauliflower Coral) (Eukaryotes > Animals > other Eumetazoa > Cnidarians)
Projected from a reference pathway through KEGG orthologs, so not all of it need apply to this organism.
Class: Metabolism > Xenobiotics biodegradation and metabolism

Reactions:
* Morphine (BAN) => Morphine-3-glucuronide. Morphine + UDP-glucuronate <=> Morphine-3-glucuronide + UDP (R08262, EC 2.4.1.17). Catalysed by glucuronosyltransferase: 111320685, 111320747, 111336918, 111322138, 111333939, 111325622, 111338207, 111344354, 111322128.
* Morphine (BAN) => Morphine-6-glucuronide. Morphine + UDP-glucuronate <=> Morphine-6-glucuronide + UDP (R08263, EC 2.4.1.17). Catalysed by glucuronosyltransferase: 111320685, 111320747, 111336918, 111322138, 111333939, 111325622, 111338207, 111344354, 111322128.
* Codeine (USP) => Codeine-6-glucuronide. UDP-glucuronate + Codeine <=> UDP + Codeine-6-glucuronide (R08261, EC 2.4.1.17). Catalysed by glucuronosyltransferase: 111320685, 111320747, 111336918, 111322138, 111333939, 111325622, 111338207, 111344354, 111322128.
* Tamoxifen (INN) => Tamoxifen N-oxide. Tamoxifen + Oxygen + NADPH + H+ <=> Tamoxifen N-oxide + NADP+ + H2O (R08266, EC 1.14.13.8). Catalysed by dimethylaniline monooxygenase (N-oxide forming) / hypotaurine monooxygenase: 111327626, 111327634, 111339079.
* Aldophosphamide => 4-Glutathionyl cyclophosphamide. Aldophosphamide + Glutathione <=> 4-Glutathionyl cyclophosphamide + H2O (R08280, EC 2.5.1.18). Catalysed by glutathione S-transferase: 111334297, 111326593, 111326594, 111324781, 111324782, 111322205, 111335414, 111325099, 111325129; prostaglandin-H2 D-isomerase / glutathione transferase: 111342431, 111342434, 111342436, 111342437, 111342438, 111342441, 111342430; glutathione S-transferase kappa 1: 111344845; glutathione S-transferase P: 111323991.
* Aldophosphamide => Alcophosphamide. Aldophosphamide + NADH + H+ <=> Alcophosphamide + NAD+ (R08281, EC 1.1.1.1). Catalysed by S-(hydroxymethyl)glutathione dehydrogenase / alcohol dehydrogenase: 111328033.
* 2-Phenyl-1,3-propanediol monocarbamate => 3-Carbamoyl-2-phenylpropionaldehyde. 2-Phenyl-1,3-propanediol monocarbamate + NAD+ <=> 3-Carbamoyl-2-phenylpropionaldehyde + NADH + H+ (R08306, EC 1.1.1.1). Catalysed by S-(hydroxymethyl)glutathione dehydrogenase / alcohol dehydrogenase: 111328033.
* 4-Hydroxy-5-phenyltetrahydro-1,3-oxazin-2-one => 5-Phenyl-1,3-oxazinane-2,4-dione. 4-Hydroxy-5-phenyltetrahydro-1,3-oxazin-2-one + NAD+ <=> 5-Phenyl-1,3-oxazinane-2,4-dione + NADH + H+ (R08310, EC 1.1.1.1). Catalysed by S-(hydroxymethyl)glutathione dehydrogenase / alcohol dehydrogenase: 111328033.
* Didemethylcitalopram => Citalopram aldehyde. Didemethylcitalopram + H2O + Oxygen <=> Citalopram aldehyde + Ammonia + Hydrogen peroxide (R08348, EC 1.4.3.4). Catalysed by monoamine oxidase: 111332332, 111334443, 111319669.
* Demethylcitalopram => Citalopram aldehyde. Demethylcitalopram + Oxygen + H2O <=> Citalopram aldehyde + Methylamine + Hydrogen peroxide (R08347, EC 1.4.3.4). Catalysed by monoamine oxidase: 111332332, 111334443, 111319669.
* Citalopram (USP/INN) => Citalopram aldehyde. Citalopram + Oxygen + H2O <=> Citalopram aldehyde + Dimethylamine + Hydrogen peroxide (R08346, EC 1.4.3.4). Catalysed by monoamine oxidase: 111332332, 111334443, 111319669.
